# Mycobacteroides abscessus subsp. massiliense CCUG 48898 = JCM 15300

Carbohydrate-active enzymes of this genome, by CAZy family (locus or protein name [GenBank protein]).
Taxonomy ID: 1001714
Lineage: cellular organisms; Bacteria; Bacillati; Actinomycetota; Actinomycetes; Mycobacteriales; Mycobacteriaceae; Mycobacteroides; Mycobacteroides abscessus; Mycobacteroides abscessus subsp. massiliense
Glycoside Hydrolases (GH) in 28 proteins; GlycosylTransferases (GT) in 46 proteins; Carbohydrate Esterases (CE) in 16 proteins; Carbohydrate-Binding Modules (CBM) in 5 proteins

GH1 (1): MMASJCM_3197 [BAP97973.1]
GH3 (1): MMASJCM_4519 [BAP99295.1]
GH6 (1): MMASJCM_4837 [BAP99613.1]
GH13 (2): MMASJCM_1487 [BAP96263.1]; MMASJCM_1587 [BAP96363.1]
GH15 (2): MMASJCM_0567 [BAP95343.1]; MMASJCM_1666 [BAP96442.1]
GH16 (2): MMASJCM_1757 [BAP96533.1]; MMASJCM_4799 [BAP99575.1]
GH19 (1): MMASJCM_1882 [BAP96658.1]
GH27 (1): MMASJCM_4407 [BAP99183.1]
GH38 (1): MMASJCM_4313 [BAP99089.1]
GH57 (1): MMASJCM_3365 [BAP98141.1]
GH63 (1): MMASJCM_4914 [BAP99690.1]
GH76 (1): MMASJCM_4357 [BAP99133.1]
GH183 (2): MMASJCM_3462 [BAP98238.1]; MMASJCM_0337 [BAP95113.1]
GH184 (1): MMASJCM_0368 [BAP95144.1]
GHnc (8): MMASJCM_1174 [BAP95950.1]; MMASJCM_0814 [BAP95590.1]; MMASJCM_1391 [BAP96167.1]; MMASJCM_1620 [BAP96396.1]; MMASJCM_4164 [BAP98940.1]; MMASJCM_1530 [BAP96306.1]; MMASJCM_4841 [BAP99617.1]; MMASJCM_4860 (fragment) [BAP99636.1]
GT1 (8): MMASJCM_4742 (fragment) [BAP99518.1]; MMASJCM_3067 [BAP97843.1]; MMASJCM_4190 [BAP98966.1]; MMASJCM_4193 [BAP98969.1]; MMASJCM_4198 [BAP98974.1]; MMASJCM_4752 [BAP99528.1]; MMASJCM_4753 [BAP99529.1]; MMASJCM_4743 (fragment) [BAP99519.1]
GT2 (7): MMASJCM_2158 [BAP96934.1]; MMASJCM_3609 [BAP98385.1]; MMASJCM_0173 [BAP94949.1]; MMASJCM_0205 [BAP94981.1]; MMASJCM_0491 [BAP95267.1]; MMASJCM_0843 [BAP95619.1]; MMASJCM_3847 [BAP98623.1]
GT4 (11): MMASJCM_0928 [BAP95704.1]; MMASJCM_0932 [BAP95708.1]; MMASJCM_0933 [BAP95709.1]; MMASJCM_1379 [BAP96155.1]; MMASJCM_1990 [BAP96766.1]; MMASJCM_2852 [BAP97628.1]; MMASJCM_3366 [BAP98142.1]; MMASJCM_3950 [BAP98726.1]; MMASJCM_4141 [BAP98917.1]; MMASJCM_2133 [BAP96909.1]; MMASJCM_4537 [BAP99313.1]
GT20 (1): MMASJCM_4230 [BAP99006.1]
GT28 (1): MMASJCM_2020 [BAP96796.1]
GT35 (2): MMASJCM_1488 [BAP96264.1]; MMASJCM_1772 [BAP96548.1]
GT39 (1): MMASJCM_1132 [BAP95908.1]
GT51 (2): MMASJCM_4894 [BAP99670.1]; MMASJCM_0401 [BAP95177.1]
GT53 (3): MMASJCM_0187 [BAP94963.1]; MMASJCM_0188 [BAP94964.1]; MMASJCM_0191 [BAP94967.1]
GT81 (1): MMASJCM_1374 [BAP96150.1]
GT85 (1): MMASJCM_0192 [BAP94968.1]
GT87 (4): MMASJCM_1330 [BAP96106.1]; MMASJCM_0100 [BAP94876.1]; MMASJCM_1999 [BAP96775.1]; MMASJCM_0277 [BAP95053.1]
GT89 (1): MMASJCM_0176 [BAP94952.1]
GT119 (2): MMASJCM_2019 [BAP96795.1]; MMASJCM_0037 [BAP94813.1]
GTnc (1): MMASJCM_1854 [BAP96630.1]
CE1 (4): MMASJCM_1602 (fragment) [BAP96378.1]; MMASJCM_0177 [BAP94953.1]; MMASJCM_0178 [BAP94954.1]; MMASJCM_0179 [BAP94955.1]
CE4 (2): MMASJCM_1266 [BAP96042.1]; MMASJCM_2944 (fragment) [BAP97720.1]
CE5 (6): MMASJCM_3778 [BAP98554.1]; MMASJCM_3779 [BAP98555.1]; MMASJCM_3279 [BAP98055.1]; MMASJCM_3776 [BAP98552.1]; MMASJCM_3826 [BAP98602.1]; MMASJCM_4466 [BAP99242.1]
CE9 (1): MMASJCM_0354 (fragment) [BAP95130.1]
CE14 (3): MMASJCM_4098 [BAP98874.1]; MMASJCM_1230 [BAP96006.1]; MMASJCM_1342 [BAP96118.1]
CBM2 (1): MMASJCM_2496 [BAP97272.1]
CBM48+GH13 (2): MMASJCM_1486 [BAP96262.1]; MMASJCM_2656 [BAP97432.1]
CBM50 (1): MMASJCM_2322 [BAP97098.1]
CBM50+CBM50 (1): MMASJCM_4861 [BAP99637.1]